Mureine biosynthesis in Thermosipho africanus TCF52B

Genome GCF_000021285.1 (Thermotogota); 11 of 11 orthologous groups present.

- MurA, UDP-N-acetylglucosamine enolpyruvyl transferase (COG0766; EC 2.5.1.7): THA_RS08190 (WP_012580305.1, 415 aa)
  phosphoenolpyruvate + UDP-N-acetyl-alpha-D-glucosamine = UDP-N-acetyl-3-O-(1-carboxyvinyl)-alpha-D-glucosamine + phosphate
- MurB, UDP-N-acetylmuramate dehydrogenase (COG0812; 1.3.1.98): THA_RS09380 (WP_004102850.1, 297 aa)
  UDP-N-acetyl-alpha-D-muramate + NADP(+) = UDP-N-acetyl-3-O-(1-carboxyvinyl)-alpha-D-glucosamine + NADPH + H(+)
- MurC, UDP-N-acetylmuramate-alanine ligase (COG0773; EC 6.3.2.8): THA_RS05780 (WP_012580036.1, 433 aa)
  UDP-N-acetyl-alpha-D-muramate + L-alanine + ATP = UDP-N-acetyl-alpha-D-muramoyl-L-alanine + ADP + phosphate + H(+)
- MurD, UDP-N-acetylmuramoylalanine-D-glutamate ligase (COG0771; EC 6.3.2.9): THA_RS02360 (WP_004104249.1, 423 aa)
  UDP-N-acetyl-alpha-D-muramoyl-L-alanine + D-glutamate + ATP = UDP-N-acetyl-alpha-D-muramoyl-L-alanyl-D-glutamate + ADP + phosphate + H(+)
- MurE, UDP-N-acetylmuramyl tripeptide synthase (COG0769; EC 6.3.2.13): THA_RS04555 (WP_012579870.1, 493 aa)
  UDP-N-acetyl-alpha-D-muramoyl-L-alanyl-D-glutamate + meso-2,6-diaminopimelate + ATP = UDP-N-acetyl-alpha-D-muramoyl-L-alanyl-gamma-D-glutamyl-meso-2,6-diaminopimelate + ADP + phosphate + H(+)
- MurF, UDP-N-acetylmuramyl pentapeptide synthase (COG0770; EC 6.3.2.10): THA_RS04035 (WP_012579798.1, 514 aa)
  UDP-N-acetyl-alpha-D-muramoyl-L-alanyl-gamma-D-glutamyl-L-lysine + D-alanyl-D-alanine + ATP = UDP-N-acetyl-alpha-D-muramoyl-L-alanyl-gamma-D-glutamyl-L-lysyl-D-alanyl-D-alanine + ADP + phosphate + H(+)
- Rfe, UDP-N-acetylmuramyl pentapeptide phosphotransferase/UDP-N-acetylglucosamine-1-phosphate transferase (COG0472; EC 2.7.8.13): THA_RS02970 (WP_012579659.1, 310 aa), THA_RS02990 (WP_012579661.1, 300 aa), THA_RS04565 (WP_004100763.1, 288 aa), THA_RS04570 (WP_012579871.1, 281 aa)
  UDP-N-acetyl-alpha-D-muramoyl-L-alanyl-gamma-D-glutamyl-L-lysyl-D-alanyl-D-alanine + di-trans,octa-cis-undecaprenyl phosphate = Mur2Ac(oyl-L-Ala-gamma-D-Glu-L-Lys-D-Ala-D-Ala)-di-trans,octa-cis-undecaprenyl diphosphate + UMP
- MurG, UDP-N-acetylglucosamine:LPS N-acetylglucosamine transferase (COG0707; EC 2.4.1.227): THA_RS05785 (WP_012580037.1, 334 aa)
  Mur2Ac(oyl-L-Ala-gamma-D-Glu-L-Lys-D-Ala-D-Ala)-di-trans,octa-cis-undecaprenyl diphosphate + UDP-N-acetyl-alpha-D-glucosamine = beta-D-GlcNAc-(1->4)-Mur2Ac(oyl-L-Ala-gamma-D-Glu-L-Lys-D-Ala-D-Ala)-di-trans,octa-cis-undecaprenyl diphosphate + UDP + H(+)
- MurI, Glutamate racemase (COG0796; EC 5.1.1.3): THA_RS07650 (WP_004102046.1, 263 aa)
  L-glutamate = D-glutamate
- DdlA, D-alanine-D-alanine ligase (COG1181; EC 6.3.2.4): THA_RS01505 (WP_012579480.1, 312 aa), THA_RS04045 (WP_012579799.1, 367 aa)
  2 D-alanine + ATP = D-alanyl-D-alanine + ADP + phosphate + H(+)
- Alr, Alanine racemase (COG0787; EC 5.1.1.1): THA_RS06585 (WP_012580137.1, 364 aa)
  L-alanine = D-alanine
